(R)-pantothenate biosynthesis in Jiangella ureilytica

Class: Cofactor biosynthesis. Proteins placed by automatic annotation (unreviewed entries).

Sub-pathway: (R)-pantoate from 3-methyl-2-oxobutanoate
Step 1 of 2: 3-methyl-2-oxobutanoate hydroxymethyltransferase (EC 2.1.2.11). Genes: panB (E1212_12485, A0A4R4RN32)
  (6R)-5,10-methylene-5,6,7,8-tetrahydrofolate + 3-methyl-2-oxobutanoate + H2O = 2-dehydropantoate + (6S)-5,6,7,8-tetrahydrofolate [RHEA:11824]
Step 2 of 2: 2-dehydropantoate 2-reductase (EC 1.1.1.169). Genes: E1212_02205 (A0A4R4RXS7)
  (R)-pantoate + NADP(+) = 2-dehydropantoate + NADPH + H(+) [RHEA:16233]

Sub-pathway: beta-alanine from L-aspartate
Step 1 of 1: aspartate 1-decarboxylase (EC 4.1.1.11). Genes: panD (E1212_08945, A0A4R4RV59)
  L-aspartate + H(+) = beta-alanine + CO2 [RHEA:19497]

Sub-pathway: (R)-pantothenate from (R)-pantoate and beta-alanine
Step 1 of 1: pantoate--beta-alanine ligase (AMP-forming) (EC 6.3.2.1). Genes: panC (E1212_09040, A0A4R4RRA6)
  (R)-pantoate + beta-alanine + ATP = (R)-pantothenate + AMP + diphosphate + H(+) [RHEA:10912]
